Fatty acid beta-oxidation in Streptomyces clavuligerus

Class: Lipid metabolism. Proteins placed by automatic annotation (unreviewed entries).

Member: 3-hydroxyacyl-CoA dehydrogenase (EC 1.1.1.35). Genes: SCLAV_4844 (E2PVS7), SCLAV_5210 (E2PYA6)
  a (3S)-3-hydroxyacyl-CoA + NAD(+) = a 3-oxoacyl-CoA + NADH + H(+) [RHEA:22432]
